Pathway: Pinene, camphor and geraniol degradation - Agromyces aureus
KEGG pathway agy00907
Organism: Agromyces aureus (Prokaryotes > Bacteria > Actinomycetota > Agromyces)
Genes are placed on KEGG's reference pathway by orthology. The organism may not use every step.
Class: Metabolism > Metabolism of terpenoids and polyketides

[Reactions]
  7-Methyl-3-oxo-6-octenoyl-CoA => 5-Methylhex-4-enoyl-CoA. 7-Methyl-3-oxo-6-octenoyl-CoA + CoA <=> 5-Methylhex-4-enoyl-CoA + Acetyl-CoA (R08091, EC 2.3.1.16). Catalysed by acetyl-CoA acyltransferase: ATC03_09250, ATC03_14580.
  5-Methyl-3-oxo-4-hexenoyl-CoA => 3-Methylcrotonyl-CoA. 5-Methyl-3-oxo-4-hexenoyl-CoA + CoA <=> 3-Methylcrotonyl-CoA + Acetyl-CoA (R08095, EC 2.3.1.16). Catalysed by acetyl-CoA acyltransferase: ATC03_09250, ATC03_14580.
